Unassigned in Lelliottia amnigena
Subsystem of Lelliottia_amnigena_S4_bc4_testmultiplegenomes (TheMEMOLab/SalmonMicrobialGenomeAtlas_SMGA), a genome-scale metabolic model of Lelliottia amnigena. It holds 4 reactions and 3 genes.

reaction | equation | compartment | EC | gene rule | PMID
r0220: Propinol Adenylate:Coa Ligase (AMP-Forming) Ec:6.2.1.17 Ec:6.2.1.1 | Propinol adenylate + CoA ⇌ AMP + H+ + Propanoyl-CoA | cytosol | - | Lelliottia_amnigena_S4_bc4__testmultiplegenomes.RAST.CDS.2702 | -
r0339: ATP:(R)-Glycerate 3-Phosphotransferase Ec:2.7.1.31 | ATP + D-glycerate → 3-Phospho-D-glycerate + ADP + H+ | cytosol | - | Lelliottia_amnigena_S4_bc4__testmultiplegenomes.RAST.CDS.1394 | -
r0422: Isocitrate:NADP+ Oxidoreductase (Decarboxylating) Ec:1.1.1.42 | Isocitrate + NADP+ ⇌ oxalatosuccinate(3-) + H+ + NADPH | cytosol | 1.1.1.42 | Lelliottia_amnigena_S4_bc4__testmultiplegenomes.RAST.CDS.4056 | -
r0082: Oxalosuccinate:NADP+ Oxidoreductase (Decarboxylating) Ec:1.1.1.42 | oxalatosuccinate(3-) + H+ → 2-Oxoglutarate + CO2 | cytosol | 1.1.1.42 | Lelliottia_amnigena_S4_bc4__testmultiplegenomes.RAST.CDS.4056 | -